Organism: Rattus norvegicus (translated from human by orthology)

Regulation collected from pathway and interaction resources:
1. A6J4J4 inhibits [this gene product] [PhosphoSite, RLIMS-P, SIGNOR, iPTMnet; PMID 27829214]
2. A6HC66 regulates transcription of [this gene product] [HTRIdb; PMID 19828020]
3. Binding partners, no direction known: A0A0G2K100 [HINT, InnateDB; PMID 21903422, 32707033]; D3ZN59 [HINT, IntAct; PMID 31694235, 32867128]; Hap1 [HPRD, SPIKE; PMID 16169070, 16713569]; Hmgb2 [HINT, IntAct; PMID 31694235, 32867128]; Tspyl2 [HINT, HuRI, IntAct; PMID 33961781, 32296183]

Target: Nop53
Identifier: A0A8I6AQV7